Vesicle trafficking > post-Golgi trafficking > vesicle tethering > RAB5-RAB7-dependent pathway > small GTPase (RAB5)
Cardamine hirsuta, MapMan bin assignment (PLAZA 5.0)

Identifier: 22.3.4.5.1
Parent bin: Vesicle trafficking > post-Golgi trafficking > vesicle tethering > RAB5-RAB7-dependent pathway

Genes assigned to this bin (3):
- CARHR226440
- CARHR177440
- CARHR164820
